Organism: Enterococcus saccharolyticus subsp. saccharolyticus ATCC 43076. Proteins placed by automatic annotation (unreviewed entries).

Member: phosphatidylglycerol--prolipoprotein diacylglyceryl transferase (EC 2.5.1.145). Genes: lgt (OMQ_00814, S0NHA6)
  L-cysteinyl-[prolipoprotein] + a 1,2-diacyl-sn-glycero-3-phospho-(1'-sn-glycerol) = an S-1,2-diacyl-sn-glyceryl-L-cysteinyl-[prolipoprotein] + sn-glycerol 1-phosphate + H(+) [RHEA:56712]

Pathway: lipoprotein biosynthesis (diacylglyceryl transfer) (protein modification) in Enterococcus saccharolyticus subsp. saccharolyticus ATCC 43076.
